Fatty acid synthesis in Turicibacter sanguinis ERR1022367
Subsystem of AGORA2 Turicibacter sanguinis ERR1022367, a genome-scale metabolic model of Turicibacter sanguinis ERR1022367, version 2.01. It holds 76 reactions and 5 genes.

1. 3-oxoacyl-[acyl-carrier-protein] synthase (n-C10:0), EC 2.3.1.41
   H+ + Malonyl-[acyl-carrier protein] + Octanoyl-ACP (n-C8:0ACP) → 3-Oxodecanoyl-[acyl-carrier protein] + acyl carrier protein + CO2  (cytosol)
   Genes: ERR1022367.contigs.RAST.CDS.449 and ERR1022367.contigs.RAST.CDS.445
   MetaNetX MNXR81380

2. 3-oxoacyl-[acyl-carrier-protein] reductase (n-C10:0), EC 1.1.1.100
   3-Oxodecanoyl-[acyl-carrier protein] + H+ + NADPH ⇌ (R)-3-Hydroxydecanoyl-[acyl-carrier protein] + NADP+  (cytosol)
   Genes: ERR1022367.contigs.RAST.CDS.1936 or ERR1022367.contigs.RAST.CDS.448 or ERR1022367.contigs.RAST.CDS.154
   MetaNetX MNXR68183

3. 10-methyl-undecanoyl-ACPmalonyl-[acyl-carrier-protein] C-acyltransferase (decarboxylating), EC 2.3.1.41
   10-methyl-undecanoyl-ACP + H+ + Malonyl-[acyl-carrier protein] → 12-methyl-3-oxo-tridecanoyl-ACP + acyl carrier protein + CO2  (cytosol)
   Genes: ERR1022367.contigs.RAST.CDS.449 and ERR1022367.contigs.RAST.CDS.445
   MetaNetX MNXR47572

4. 12-methyl-3-oxo-tridecanoyl-ACPNADP+ oxidoreductase, EC 1.1.1.100
   12-methyl-3-oxo-tridecanoyl-ACP + H+ + NADPH ⇌ 12-methyl-3-hydroxy-tridecanoyl-ACP + NADP+  (cytosol)
   Genes: ERR1022367.contigs.RAST.CDS.1936 or ERR1022367.contigs.RAST.CDS.448 or ERR1022367.contigs.RAST.CDS.154
   MetaNetX MNXR27700

5. 3-oxoacyl-[acyl-carrier-protein] synthase (n-C12:0), EC 2.3.1.41
   Decanoyl-ACP (n-C10:0ACP) + H+ + Malonyl-[acyl-carrier protein] → 3-Oxododecanoyl-[acyl-carrier protein] + acyl carrier protein + CO2  (cytosol)
   Genes: ERR1022367.contigs.RAST.CDS.445 and ERR1022367.contigs.RAST.CDS.449
   MetaNetX MNXR81381

6. 3-oxoacyl-[acyl-carrier-protein] reductase (n-C12:0), EC 1.1.1.100
   3-Oxododecanoyl-[acyl-carrier protein] + H+ + NADPH ⇌ (R)-3-Hydroxydodecanoyl-[acyl-carrier protein] + NADP+  (cytosol)
   Genes: ERR1022367.contigs.RAST.CDS.448 or ERR1022367.contigs.RAST.CDS.154 or ERR1022367.contigs.RAST.CDS.1936
   MetaNetX MNXR68184

7. 12-methyl-tridecanoyl-ACPmalonyl-[acyl-carrier-protein] C-acyltransferase (decarboxylating), EC 2.3.1.41
   12-methyl-tridecanoyl-ACP + H+ + Malonyl-[acyl-carrier protein] → 14-methyl-3-oxo-pentadecanoyl-ACP + acyl carrier protein + CO2  (cytosol)
   Genes: ERR1022367.contigs.RAST.CDS.445 and ERR1022367.contigs.RAST.CDS.449
   MetaNetX MNXR47573

8. 14-methyl-3-oxo-pentadecanoyl-ACPNADP+ oxidoreductase, EC 1.1.1.100
   14-methyl-3-oxo-pentadecanoyl-ACP + H+ + NADPH ⇌ 14-methyl-3-hydroxy-pentadecanoyl-ACP + NADP+  (cytosol)
   Genes: ERR1022367.contigs.RAST.CDS.154 or ERR1022367.contigs.RAST.CDS.448 or ERR1022367.contigs.RAST.CDS.1936
   MetaNetX MNXR27704

9. 3-oxoacyl-[acyl-carrier-protein] synthase (n-C14:0), EC 2.3.1.41
   Dodecanoyl-ACP (n-C12:0ACP) + H+ + Malonyl-[acyl-carrier protein] → 3-Oxotetradecanoyl-[acyl-carrier protein] + acyl carrier protein + CO2  (cytosol)
   Genes: ERR1022367.contigs.RAST.CDS.445 and ERR1022367.contigs.RAST.CDS.449
   MetaNetX MNXR81382

10. 3-oxoacyl-[acyl-carrier-protein] reductase (n-C14:0), EC 1.1.1.100
   3-Oxotetradecanoyl-[acyl-carrier protein] + H+ + NADPH ⇌ (R)-3-Hydroxytetradecanoyl-[acyl-carrier protein] + NADP+  (cytosol)
   Genes: ERR1022367.contigs.RAST.CDS.154 or ERR1022367.contigs.RAST.CDS.448 or ERR1022367.contigs.RAST.CDS.1936
   MetaNetX MNXR68185

11. 3-oxoacyl-[acyl-carrier-protein] synthase (n-C16:0), EC 2.3.1.41
   H+ + Malonyl-[acyl-carrier protein] + Myristoyl-ACP (n-C14:0ACP) → 3-Oxohexadecanoyl-[acyl-carrier protein] + acyl carrier protein + CO2  (cytosol)
   Genes: ERR1022367.contigs.RAST.CDS.449 and ERR1022367.contigs.RAST.CDS.445
   MetaNetX MNXR81383

12. 3-oxoacyl-[acyl-carrier-protein] reductase (n-C16:0), EC 1.1.1.100
   3-Oxohexadecanoyl-[acyl-carrier protein] + H+ + NADPH ⇌ R-3-hydroxypalmitoyl-[acyl-carrier protein] + NADP+  (cytosol)
   Genes: ERR1022367.contigs.RAST.CDS.1936 or ERR1022367.contigs.RAST.CDS.448 or ERR1022367.contigs.RAST.CDS.154
   MetaNetX MNXR68186

13. 3-oxoacyl-[acyl-carrier-protein] synthase (n-C18:0), EC 2.3.1.41
   H+ + Malonyl-[acyl-carrier protein] + Palmitoyl-ACP (n-C16:0ACP) → 3-Oxooctadecanoyl-[acyl-carrier protein] + acyl carrier protein + CO2  (cytosol)
   Genes: ERR1022367.contigs.RAST.CDS.449 and ERR1022367.contigs.RAST.CDS.445
   MetaNetX MNXR79893

14. 3-oxoacyl-[acyl-carrier-protein] reductase (n-C18:0), EC 1.1.1.100
   3-Oxooctadecanoyl-[acyl-carrier protein] + H+ + NADPH ⇌ (R)-3-Hydroxyoctadecanoyl-[acyl-carrier protein] + NADP+  (cytosol)
   Genes: ERR1022367.contigs.RAST.CDS.1936 or ERR1022367.contigs.RAST.CDS.154 or ERR1022367.contigs.RAST.CDS.448
   MetaNetX MNXR27735

15. 2-methylpropionyl-ACPmalonyl-[acyl-carrier-protein] C-acyltransferase (decarboxylating), EC 2.3.1.41
   2-methylpropionyl-ACP,isobutyryl-ACP + H+ + Malonyl-[acyl-carrier protein] → 4-methyl-3-oxo-pentanoyl-ACP + acyl carrier protein + CO2  (cytosol)
   Genes: ERR1022367.contigs.RAST.CDS.445 and ERR1022367.contigs.RAST.CDS.449
   MetaNetX MNXR47568

16. 4-methyl-3-oxo-pentanoyl-ACPNADP+ oxidoreductase, EC 1.1.1.100
   4-methyl-3-oxo-pentanoyl-ACP + H+ + NADPH ⇌ 4-methyl-3-hydroxy-pentanoyl-ACP + NADP+  (cytosol)
   Genes: ERR1022367.contigs.RAST.CDS.448 or ERR1022367.contigs.RAST.CDS.154 or ERR1022367.contigs.RAST.CDS.1936
   MetaNetX MNXR27684

17. 3-methylbutanoyl-ACPmalonyl-[acyl-carrier-protein] C-acyltransferase (decarboxylating), EC 2.3.1.41
   3-methylbutanoyl-ACP,isovaleryl-ACP + H+ + Malonyl-[acyl-carrier protein] → 5-methyl-3-oxo-hexanoyl-ACP + acyl carrier protein + CO2  (cytosol)
   Genes: ERR1022367.contigs.RAST.CDS.445 and ERR1022367.contigs.RAST.CDS.449
   MetaNetX MNXR47561

18. 5-methyl-3-oxo-hexanoyl-ACPNADP+ oxidoreductase, EC 1.1.1.100
   5-methyl-3-oxo-hexanoyl-ACP + H+ + NADPH ⇌ 5-methyl-3-hydroxy-hexanoyl-ACP + NADP+  (cytosol)
   Genes: ERR1022367.contigs.RAST.CDS.1936 or ERR1022367.contigs.RAST.CDS.448 or ERR1022367.contigs.RAST.CDS.154
   MetaNetX MNXR27659

19. 5-methyl-3-hydroxy-hexanoyl-ACP hydro-lyase, EC 4.2.1.59
   5-methyl-3-hydroxy-hexanoyl-ACP → 5-methyl-trans-hex-2-enoyl-ACP + H2O  (cytosol)
   MetaNetX MNXR27660

20. 5mthex2eACP[c][e]:nad[c]P+ oxidoreductase (A-specific), EC 1.3.1.10
   5-methyl-trans-hex-2-enoyl-ACP + H+ + NADPH → 5-methyl-hexanoyl-ACP + NADP+  (cytosol)
   MetaNetX MNXR27661

21. 5-methyl-hexanoyl-ACPmalonyl-[acyl-carrier-protein] C-acyltransferase (decarboxylating), EC 2.3.1.41
   5-methyl-hexanoyl-ACP + H+ + Malonyl-[acyl-carrier protein] → 7-methyl-3-oxo-octanoyl-ACP + acyl carrier protein + CO2  (cytosol)
   Genes: ERR1022367.contigs.RAST.CDS.449 and ERR1022367.contigs.RAST.CDS.445
   MetaNetX MNXR47562

22. 7-methyl-3-oxo-octanoyl-ACPNADP+ oxidoreductase, EC 1.1.1.100
   7-methyl-3-oxo-octanoyl-ACP + H+ + NADPH ⇌ 7-methyl-3-hydroxy-octanoyl-ACP + NADP+  (cytosol)
   Genes: ERR1022367.contigs.RAST.CDS.1936 or ERR1022367.contigs.RAST.CDS.448 or ERR1022367.contigs.RAST.CDS.154
   MetaNetX MNXR27663

23. 7-methyl-3-hydroxy-octanoyl-ACP hydro-lyase, EC 4.2.1.59
   7-methyl-3-hydroxy-octanoyl-ACP → 7-methyl-trans-oct-2-enoyl-ACP + H2O  (cytosol)
   MetaNetX MNXR27664

24. 7mtoct2eACP[c][e]:nad[c]P+ oxidoreductase (A-specific), EC 1.3.1.10
   7-methyl-trans-oct-2-enoyl-ACP + H+ + NADPH → 7-methyl-octanoyl-ACP + NADP+  (cytosol)
   MetaNetX MNXR27665

25. 7-methyl-octanoyl-ACPmalonyl-[acyl-carrier-protein] C-acyltransferase (decarboxylating), EC 2.3.1.41
   7-methyl-octanoyl-ACP + H+ + Malonyl-[acyl-carrier protein] → 9-methyl-3-oxo-decanoyl-ACP + acyl carrier protein + CO2  (cytosol)
   Genes: ERR1022367.contigs.RAST.CDS.449 and ERR1022367.contigs.RAST.CDS.445
   MetaNetX MNXR47563

26. 9-methyl-3-oxo-decanoyl-ACPNADP+ oxidoreductase, EC 1.1.1.100
   9-methyl-3-oxo-decanoyl-ACP + H+ + NADPH ⇌ 9-methyl-3-hydroxy-decanoyl-ACP + NADP+  (cytosol)
   Genes: ERR1022367.contigs.RAST.CDS.448 or ERR1022367.contigs.RAST.CDS.154 or ERR1022367.contigs.RAST.CDS.1936
   MetaNetX MNXR27667

27. 9-methyl-3-hydroxy-decanoyl-ACP hydro-lyase, EC 4.2.1.59
   9-methyl-3-hydroxy-decanoyl-ACP → 9-methyl-trans-dec-2-enoyl-ACP + H2O  (cytosol)
   MetaNetX MNXR27668

28. 9-methyl-trans-dec-2-enoyl-ACPNAD+ oxidoreductase (A-specific), EC 1.3.1.9
   9-methyl-trans-dec-2-enoyl-ACP + H+ + NADH → 9-methyl-decanoyl-ACP + NAD+  (cytosol)
   MetaNetX MNXR27715

29. 9-methyl-decanoyl-ACPmalonyl-[acyl-carrier-protein] C-acyltransferase (decarboxylating), EC 2.3.1.41
   9-methyl-decanoyl-ACP + H+ + Malonyl-[acyl-carrier protein] → 11-methyl-3-oxo-dodecanoyl-ACP + acyl carrier protein + CO2  (cytosol)
   Genes: ERR1022367.contigs.RAST.CDS.449 and ERR1022367.contigs.RAST.CDS.445
   MetaNetX MNXR47564

30. 11-methyl-3-oxo-dodecanoyl-ACPNADP+ oxidoreductase, EC 1.1.1.100
   11-methyl-3-oxo-dodecanoyl-ACP + H+ + NADPH ⇌ 11-methyl-3-hydroxy-dodecanoyl-ACP + NADP+  (cytosol)
   Genes: ERR1022367.contigs.RAST.CDS.448 or ERR1022367.contigs.RAST.CDS.154 or ERR1022367.contigs.RAST.CDS.1936
   MetaNetX MNXR27671

31. 11-methyl-3-hydroxy-dodecanoyl-ACP hydro-lyase, EC 4.2.1.59
   11-methyl-3-hydroxy-dodecanoyl-ACP → 11-methyl-trans-dodec-2-enoyl-ACP + H2O  (cytosol)
   MetaNetX MNXR27672

32. 11-methyl-trans-dodec-2-enoyl-ACPNAD+ oxidoreductase (A-specific), EC 1.3.1.9
   11-methyl-trans-dodec-2-enoyl-ACP + H+ + NADH → 11-methyl-dodecanoyl-ACP + NAD+  (cytosol)
   MetaNetX MNXR27716

33. 11-methyl-dodecanoyl-ACPmalonyl-[acyl-carrier-protein] C-acyltransferase (decarboxylating), EC 2.3.1.41
   11-methyl-dodecanoyl-ACP + H+ + Malonyl-[acyl-carrier protein] → 13-methyl-3-oxo-tetra-decanoyl-ACP + acyl carrier protein + CO2  (cytosol)
   Genes: ERR1022367.contigs.RAST.CDS.449 and ERR1022367.contigs.RAST.CDS.445
   MetaNetX MNXR47565

34. 13-methyl-3-oxo-tetra-decanoyl-ACPNADP+ oxidoreductase, EC 1.1.1.100
   13-methyl-3-oxo-tetra-decanoyl-ACP + H+ + NADPH ⇌ 13-methyl-3-hydroxy-tetra-decanoyl-ACP + NADP+  (cytosol)
   Genes: ERR1022367.contigs.RAST.CDS.1936 or ERR1022367.contigs.RAST.CDS.154 or ERR1022367.contigs.RAST.CDS.448
   MetaNetX MNXR27675

35. 13-methyl-3-hydroxy-tetra-decanoyl-ACP hydro-lyase, EC 4.2.1.59
   13-methyl-3-hydroxy-tetra-decanoyl-ACP → 13-methyl-trans-tetra-dec-2-enoyl-ACP + H2O  (cytosol)
   MetaNetX MNXR27676

36. 13-methyl-trans-tetra-dec-2-enoyl-ACPNAD+ oxidoreductase (A-specific), EC 1.3.1.9
   13-methyl-trans-tetra-dec-2-enoyl-ACP + H+ + NADH → 13-methyl-tetra-decanoyl-ACP + NAD+  (cytosol)
   MetaNetX MNXR27717

37. 13-methyl-tetra-decanoyl-ACPmalonyl-[acyl-carrier-protein] C-acyltransferase (decarboxylating), EC 2.3.1.41
   13-methyl-tetra-decanoyl-ACP + H+ + Malonyl-[acyl-carrier protein] → 15-methyl-3-oxo-hexa-decanoyl-ACP + acyl carrier protein + CO2  (cytosol)
   Genes: ERR1022367.contigs.RAST.CDS.445 and ERR1022367.contigs.RAST.CDS.449
   MetaNetX MNXR47566

38. 15-methyl-3-oxo-hexa-decanoyl-ACPNADP+ oxidoreductase, EC 1.1.1.100
   15-methyl-3-oxo-hexa-decanoyl-ACP + H+ + NADPH ⇌ 15-methyl-3-hydroxy-hexa-decanoyl-ACP + NADP+  (cytosol)
   Genes: ERR1022367.contigs.RAST.CDS.1936 or ERR1022367.contigs.RAST.CDS.448 or ERR1022367.contigs.RAST.CDS.154
   MetaNetX MNXR27679

39. 15-methyl-3-hydroxy-hexa-decanoyl-ACP hydro-lyase, EC 4.2.1.59
   15-methyl-3-hydroxy-hexa-decanoyl-ACP → 15-methyl-trans-hexa-dec-2-enoyl-ACP + H2O  (cytosol)
   MetaNetX MNXR27680

40. 15mtpalm2eACP[c][e]:nad[c]P+ oxidoreductase (A-specific), EC 1.3.1.10
   15-methyl-trans-hexa-dec-2-enoyl-ACP + H+ + NADPH → 15-methyl-hexa-decanoyl-ACP + NADP+  (cytosol)
   MetaNetX MNXR27681

41. 4-methyl-3-oxo-hexanoyl-ACPmalonyl-[acyl-carrier-protein] C-acyltransferase (decarboxylating), EC 2.3.1.41
   2-methylbutanoyl-ACP,2-methylbutyryl-ACP + H+ + Malonyl-[acyl-carrier protein] → 4-methyl-3-oxo-hexanoyl-ACP + acyl carrier protein + CO2  (cytosol)
   Genes: ERR1022367.contigs.RAST.CDS.445 and ERR1022367.contigs.RAST.CDS.449
   MetaNetX MNXR47554

42. 4-methyl-3-oxo-hexanoyl-ACPNADP+ oxidoreductase, EC 1.1.1.100
   4-methyl-3-oxo-hexanoyl-ACP + H+ + NADPH ⇌ 4-methyl-3-hydroxy-hexanoyl-ACP + NADP+  (cytosol)
   Genes: ERR1022367.contigs.RAST.CDS.1936 or ERR1022367.contigs.RAST.CDS.448 or ERR1022367.contigs.RAST.CDS.154
   MetaNetX MNXR27634

43. 4-methyl-3-hydroxy-hexanoyl-ACP hydro-lyase, EC 4.2.1.59
   4-methyl-3-hydroxy-hexanoyl-ACP → 4-methyl-trans-hex-2-enoyl-ACP + H2O  (cytosol)
   MetaNetX MNXR27635

44. 4mthex2eACP[c][e]:nad[c]P+ oxidoreductase (A-specific), EC 1.3.1.10
   4-methyl-trans-hex-2-enoyl-ACP + H+ + NADPH → 4-methyl-hexanoyl-ACP + NADP+  (cytosol)
   MetaNetX MNXR27636

45. 4-methyl-hexanoyl-ACPmalonyl-[acyl-carrier-protein] C-acyltransferase (decarboxylating), EC 2.3.1.41
   4-methyl-hexanoyl-ACP + H+ + Malonyl-[acyl-carrier protein] → 6-methyl-3-oxo-octanoyl-ACP + acyl carrier protein + CO2  (cytosol)
   Genes: ERR1022367.contigs.RAST.CDS.449 and ERR1022367.contigs.RAST.CDS.445
   MetaNetX MNXR47555

46. 6-methyl-3-oxo-octanoyl-ACPNADP+ oxidoreductase, EC 1.1.1.100
   6-methyl-3-oxo-octanoyl-ACP + H+ + NADPH ⇌ 6-methyl-3-hydroxy-octanoyl-ACP + NADP+  (cytosol)
   Genes: ERR1022367.contigs.RAST.CDS.1936 or ERR1022367.contigs.RAST.CDS.154 or ERR1022367.contigs.RAST.CDS.448
   MetaNetX MNXR27638

47. 6-methyl-3-hydroxy-octanoyl-ACP hydro-lyase, EC 4.2.1.59
   6-methyl-3-hydroxy-octanoyl-ACP → 6-methyl-trans-oct-2-enoyl-ACP + H2O  (cytosol)
   MetaNetX MNXR27639

48. 6-methyl-trans-oct-2-enoyl-ACPNAD+ oxidoreductase (A-specific), EC 1.3.1.9
   6-methyl-trans-oct-2-enoyl-ACP + H+ + NADH → 6-methyl-octanoyl-ACP + NAD+  (cytosol)
   MetaNetX MNXR27708

49. 6-methyl-octanoyl-ACPmalonyl-[acyl-carrier-protein] C-acyltransferase (decarboxylating), EC 2.3.1.41
   6-methyl-octanoyl-ACP + H+ + Malonyl-[acyl-carrier protein] → 8-methyl-3-oxo-decanoyl-ACP + acyl carrier protein + CO2  (cytosol)
   Genes: ERR1022367.contigs.RAST.CDS.449 and ERR1022367.contigs.RAST.CDS.445
   MetaNetX MNXR47556

50. 8-methyl-3-oxo-decanoyl-ACPNADP+ oxidoreductase, EC 1.1.1.100
   8-methyl-3-oxo-decanoyl-ACP + H+ + NADPH ⇌ 8-methyl-3-hydroxy-decanoyl-ACP + NADP+  (cytosol)
   Genes: ERR1022367.contigs.RAST.CDS.154 or ERR1022367.contigs.RAST.CDS.448 or ERR1022367.contigs.RAST.CDS.1936
   MetaNetX MNXR27642

51. 8-methyl-3-hydroxy-decanoyl-ACP hydro-lyase, EC 4.2.1.59
   8-methyl-3-hydroxy-decanoyl-ACP → 8-methyl-trans-dec-2-enoyl-ACP + H2O  (cytosol)
   MetaNetX MNXR27643

52. 8-methyl-trans-dec-2-enoyl-ACPNAD+ oxidoreductase (A-specific), EC 1.3.1.9
   8-methyl-trans-dec-2-enoyl-ACP + H+ + NADH → 8-methyl-decanoyl-ACP + NAD+  (cytosol)
   MetaNetX MNXR27709

53. 8-methyl-decanoyl-ACPmalonyl-[acyl-carrier-protein] C-acyltransferase (decarboxylating), EC 2.3.1.41
   8-methyl-decanoyl-ACP + H+ + Malonyl-[acyl-carrier protein] → 10-methyl-3-oxo-dodecanoyl-ACP + acyl carrier protein + CO2  (cytosol)
   Genes: ERR1022367.contigs.RAST.CDS.449 and ERR1022367.contigs.RAST.CDS.445
   MetaNetX MNXR47557

54. 10-methyl-3-oxo-dodecanoyl-ACPNADP+ oxidoreductase, EC 1.1.1.100
   10-methyl-3-oxo-dodecanoyl-ACP + H+ + NADPH ⇌ 10-methyl-3-hydroxy-dodecanoyl-ACP + NADP+  (cytosol)
   Genes: ERR1022367.contigs.RAST.CDS.154 or ERR1022367.contigs.RAST.CDS.448 or ERR1022367.contigs.RAST.CDS.1936
   MetaNetX MNXR27646

55. 10-methyl-3-hydroxy-dodecanoyl-ACP hydro-lyase, EC 4.2.1.59
   10-methyl-3-hydroxy-dodecanoyl-ACP → 10-methyl-trans-dodec-2-enoyl-ACP + H2O  (cytosol)
   MetaNetX MNXR27647

56. 10mtddec2eACP[c][e]:nad[c]P+ oxidoreductase (A-specific), EC 1.3.1.10
   10-methyl-trans-dodec-2-enoyl-ACP + H+ + NADPH → 10-methyl-dodecanoyl-ACP + NADP+  (cytosol)
   MetaNetX MNXR27648

57. 10-methyl-dodecanoyl-ACPmalonyl-[acyl-carrier-protein] C-acyltransferase (decarboxylating), EC 2.3.1.41
   10-methyl-dodecanoyl-ACP + H+ + Malonyl-[acyl-carrier protein] → 12-methyl-3-oxo-tetra-decanoyl-ACP + acyl carrier protein + CO2  (cytosol)
   Genes: ERR1022367.contigs.RAST.CDS.449 and ERR1022367.contigs.RAST.CDS.445
   MetaNetX MNXR47558

58. 12-methyl-3-oxo-tetra-decanoyl-ACPNADP+ oxidoreductase, EC 1.1.1.100
   12-methyl-3-oxo-tetra-decanoyl-ACP + H+ + NADPH ⇌ 12-methyl-3-hydroxy-tetra-decanoyl-ACP + NADP+  (cytosol)
   Genes: ERR1022367.contigs.RAST.CDS.1936 or ERR1022367.contigs.RAST.CDS.154 or ERR1022367.contigs.RAST.CDS.448
   MetaNetX MNXR27650

59. 12-methyl-3-hydroxy-tetra-decanoyl-ACP hydro-lyase, EC 4.2.1.59
   12-methyl-3-hydroxy-tetra-decanoyl-ACP → 12-methyl-trans-tetra-dec-2-enoyl-ACP + H2O  (cytosol)
   MetaNetX MNXR27651

60. 12-methyl-trans-tetra-dec-2-enoyl-ACPNAD+ oxidoreductase (A-specific), EC 1.3.1.9
   12-methyl-trans-tetra-dec-2-enoyl-ACP + H+ + NADH → 12-methyl-tetra-decanoyl-ACP + NAD+  (cytosol)
   MetaNetX MNXR27711

61. 12-methyl-tetra-decanoyl-ACPmalonyl-[acyl-carrier-protein] C-acyltransferase (decarboxylating), EC 2.3.1.41
   12-methyl-tetra-decanoyl-ACP + H+ + Malonyl-[acyl-carrier protein] → 14-methyl-3-oxo-hexa-decanoyl-ACP + acyl carrier protein + CO2  (cytosol)
   Genes: ERR1022367.contigs.RAST.CDS.445 and ERR1022367.contigs.RAST.CDS.449
   MetaNetX MNXR47559

62. 14-methyl-3-oxo-hexa-decanoyl-ACPNADP+ oxidoreductase, EC 1.1.1.100
   14-methyl-3-oxo-hexa-decanoyl-ACP + H+ + NADPH ⇌ 14-methyl-3-hydroxy-hexa-decanoyl-ACP + NADP+  (cytosol)
   Genes: ERR1022367.contigs.RAST.CDS.1936 or ERR1022367.contigs.RAST.CDS.448 or ERR1022367.contigs.RAST.CDS.154
   MetaNetX MNXR27654

63. 14-methyl-3-hydroxy-hexa-decanoyl-ACP hydro-lyase, EC 4.2.1.59
   14-methyl-3-hydroxy-hexa-decanoyl-ACP → 14-methyl-trans-hexa-dec-2-enoyl-ACP + H2O  (cytosol)
   MetaNetX MNXR27655

64. 14mtpalm2eACP[c][e]:nad[c]P+ oxidoreductase (A-specific), EC 1.3.1.10
   14-methyl-trans-hexa-dec-2-enoyl-ACP + H+ + NADPH → 14-methyl-hexa-decanoyl-ACP + NADP+  (cytosol)
   MetaNetX MNXR27656

65. 4-methyl-pentanoyl-ACPmalonyl-[acyl-carrier-protein] C-acyltransferase (decarboxylating), EC 2.3.1.41
   4-methyl-pentanoyl-ACP + H+ + Malonyl-[acyl-carrier protein] → 6-methyl-3-oxo-heptanoyl-ACP + acyl carrier protein + CO2  (cytosol)
   Genes: ERR1022367.contigs.RAST.CDS.449 and ERR1022367.contigs.RAST.CDS.445
   MetaNetX MNXR47569

66. 6-methyl-3-oxo-heptanoyl-ACPNADP+ oxidoreductase, EC 1.1.1.100
   6-methyl-3-oxo-heptanoyl-ACP + H+ + NADPH ⇌ 6-methyl-3-hydroxy-heptanoyl-ACP + NADP+  (cytosol)
   Genes: ERR1022367.contigs.RAST.CDS.1936 or ERR1022367.contigs.RAST.CDS.154 or ERR1022367.contigs.RAST.CDS.448
   MetaNetX MNXR27688

67. 3-oxoacyl-[acyl-carrier-protein] synthase (n-C6:0), EC 2.3.1.41
   Butyryl-ACP (n-C4:0ACP) + H+ + Malonyl-[acyl-carrier protein] → 3-Oxohexanoyl-[acyl-carrier protein] + acyl carrier protein + CO2  (cytosol)
   Genes: ERR1022367.contigs.RAST.CDS.445 and ERR1022367.contigs.RAST.CDS.449
   MetaNetX MNXR81385

68. 3-oxoacyl-[acyl-carrier-protein] reductase (n-C6:0), EC 1.1.1.100
   3-Oxohexanoyl-[acyl-carrier protein] + H+ + NADPH ⇌ (R)-3-Hydroxyhexanoyl-[acyl-carrier protein] + NADP+  (cytosol)
   Genes: ERR1022367.contigs.RAST.CDS.154 or ERR1022367.contigs.RAST.CDS.448 or ERR1022367.contigs.RAST.CDS.1936
   MetaNetX MNXR68190

69. 6-methyl-heptanoyl-ACPmalonyl-[acyl-carrier-protein] C-acyltransferase (decarboxylating), EC 2.3.1.41
   6-methyl-heptanoyl-ACP + H+ + Malonyl-[acyl-carrier protein] → 8-methyl-3-oxo-nonanoyl-ACP + acyl carrier protein + CO2  (cytosol)
   Genes: ERR1022367.contigs.RAST.CDS.445 and ERR1022367.contigs.RAST.CDS.449
   MetaNetX MNXR47570

70. 8-methyl-3-oxo-nonanoyl-ACPNADP+ oxidoreductase, EC 1.1.1.100
   8-methyl-3-oxo-nonanoyl-ACP + H+ + NADPH ⇌ 8-methyl-3-hydroxy-nonanoyl-ACP + NADP+  (cytosol)
   Genes: ERR1022367.contigs.RAST.CDS.1936 or ERR1022367.contigs.RAST.CDS.154 or ERR1022367.contigs.RAST.CDS.448
   MetaNetX MNXR27692

71. 3-oxoacyl-[acyl-carrier-protein] synthase (n-C8:0), EC 2.3.1.41
   H+ + Hexanoyl-ACP (n-C6:0ACP) + Malonyl-[acyl-carrier protein] → 3-Oxooctanoyl-[acyl-carrier protein] + acyl carrier protein + CO2  (cytosol)
   Genes: ERR1022367.contigs.RAST.CDS.449 and ERR1022367.contigs.RAST.CDS.445
   MetaNetX MNXR81386

72. 3-oxoacyl-[acyl-carrier-protein] reductase (n-C8:0), EC 1.1.1.100
   3-Oxooctanoyl-[acyl-carrier protein] + H+ + NADPH ⇌ (R)-3-Hydroxyoctanoyl-[acyl-carrier protein] + NADP+  (cytosol)
   Genes: ERR1022367.contigs.RAST.CDS.448 or ERR1022367.contigs.RAST.CDS.154 or ERR1022367.contigs.RAST.CDS.1936
   MetaNetX MNXR68191

73. 8-methyl-nonanoyl-ACPmalonyl-[acyl-carrier-protein] C-acyltransferase (decarboxylating), EC 2.3.1.41
   8-methyl-nonanoyl-ACP + H+ + Malonyl-[acyl-carrier protein] → 10-methyl-3-oxo-undecanoyl-ACP + acyl carrier protein + CO2  (cytosol)
   Genes: ERR1022367.contigs.RAST.CDS.449 and ERR1022367.contigs.RAST.CDS.445
   MetaNetX MNXR47571

74. 10-methyl-3-oxo-undecanoyl-ACPNADP+ oxidoreductase, EC 1.1.1.100
   10-methyl-3-oxo-undecanoyl-ACP + H+ + NADPH ⇌ 10-methyl-3-hydroxy-undecanoyl-ACP + NADP+  (cytosol)
   Genes: ERR1022367.contigs.RAST.CDS.1936 or ERR1022367.contigs.RAST.CDS.448 or ERR1022367.contigs.RAST.CDS.154
   MetaNetX MNXR27696

75. beta-ketoacyl-ACP synthase, EC 2.3.1.41
   Acetyl-ACP + H+ + Malonyl-[acyl-carrier protein] → acyl carrier protein + Acetoacetyl-ACP + CO2  (cytosol)
   Genes: ERR1022367.contigs.RAST.CDS.449 and ERR1022367.contigs.RAST.CDS.445
   MetaNetX MNXR83172

76. 3-oxoacyl-[acyl-carrier-protein] reductase (n-C4:0), EC 1.1.1.100
   Acetoacetyl-ACP + H+ + NADPH ⇌ (3R)-3-Hydroxyacyl-[acyl-carrier protein] + NADP+  (cytosol)
   Genes: ERR1022367.contigs.RAST.CDS.1936 or ERR1022367.contigs.RAST.CDS.154 or ERR1022367.contigs.RAST.CDS.448
   MetaNetX MNXR74285